Organism: Phaeomoniella chlamydospora. Proteins placed by automatic annotation (unreviewed entries).

Sub-pathway: L-tryptophan from chorismate
Step 4 of 5: indole-3-glycerol-phosphate synthase (EC 4.1.1.48); phosphoribosylanthranilate isomerase (EC 5.3.1.24); anthranilate synthase (EC 4.1.3.27). Genes: UCRPC4_g02611 (A0A0G2H611)
  1-(2-carboxyphenylamino)-1-deoxy-D-ribulose 5-phosphate + H(+) = (1S,2R)-1-C-(indol-3-yl)glycerol 3-phosphate + CO2 + H2O [RHEA:23476]
  N-(5-phospho-beta-D-ribosyl)anthranilate = 1-(2-carboxyphenylamino)-1-deoxy-D-ribulose 5-phosphate [RHEA:21540]
  chorismate + L-glutamine = anthranilate + pyruvate + L-glutamate + H(+) [RHEA:21732]
Step 5 of 5: tryptophan synthase (EC 4.2.1.20). Genes: UCRPC4_g01000 (A0A0G2GWG3)
  (1S,2R)-1-C-(indol-3-yl)glycerol 3-phosphate + L-serine = D-glyceraldehyde 3-phosphate + L-tryptophan + H2O [RHEA:10532]

Not placed at a step:
Other members. Genes: UCRPC4_g03676 (A0A0G2GCQ7)

Pathway: L-tryptophan biosynthesis (amino-acid biosynthesis) in Phaeomoniella chlamydospora.
